A KEGG organism pathway
Organism: Burkholderia stabilis (Prokaryotes > Bacteria > Betaproteobacteria > Burkholderia)
The steps and any description are KEGG's general ones. This genome's genes are matched to them by orthology.

[Genes]
  BBJ41_09315: RNA pyrophosphohydrolase [K08311; EC 3.6.1.-]
  BBJ41_06585: ribonuclease E [K08300; EC 3.1.26.12]
  BBJ41_00505: phosphopyruvate hydratase [K01689; EC 4.2.1.11]
  BBJ41_17680: polyribonucleotide nucleotidyltransferase [K00962; EC 2.7.7.8]
  BBJ41_15390: RNA helicase [K11927; EC 5.6.2.7]
  BBJ41_17365: DEAD/DEAH box helicase [K11927; EC 5.6.2.7]
  BBJ41_22650: DEAD/DEAH box helicase [K11927; EC 5.6.2.7]
  BBJ41_04350: ribonuclease R [K12573; EC 3.1.13.1]
  BBJ41_11435: ATP-dependent DNA helicase RecQ [K03654; EC 5.6.2.4]
  BBJ41_02845: transcription termination factor Rho [K03628]
  BBJ41_08495: molecular chaperone DnaK [K04043]
  BBJ41_07855: chaperonin GroL [K04077; EC 5.6.1.7]
  BBJ41_30340: chaperonin GroL [K04077; EC 5.6.1.7]
  BBJ41_04455: RNA chaperone Hfq [K03666]
  BBJ41_02960: RNA chaperone Hfq [K03666]
  BBJ41_05565: RNA degradosome polyphosphate kinase [K00937; EC 2.7.4.1]
  BBJ41_19610: polyphosphate kinase 2 [K22468; EC 2.7.4.34]
  BBJ41_08465: poly(A) polymerase [K00970; EC 2.7.7.19]

This pathway is RNA degradation - Burkholderia stabilis.
KEGG pathway bstl03018
Class: Genetic Information Processing > Folding, sorting and degradation
